# Cytoskeleton organisation > microtubular network > microtubule dynamics > cortical microtubule organisation > regulatory protein (IPGA)

Organism: Glycine max
Source: MapMan bin assignment (PLAZA 5.0)

Genes assigned to this bin (4):
LOC100784618 LOC100814896 LOC100782144 LOC100799946

Identifier: 20.1.5.4.3
Parent bin: Cytoskeleton organisation > microtubular network > microtubule dynamics > cortical microtubule organisation
